# Nutrient uptake > nitrogen assimilation > systemic nitrogen signalling > signalling polypeptide (CEPD)

Organism: Vaccinium macrocarpon
Source: MapMan bin assignment (PLAZA 5.0)

Genes assigned to this bin (1):
- vmacro14972

Identifier: 25.1.1.3
Parent bin: Nutrient uptake > nitrogen assimilation > systemic nitrogen signalling
